One subsystem of KBase model GCF_000016325.1, a genome-scale metabolic model of Enterobacter sp. 638: 5 reactions and 5 genes.
The model file names no subsystems; reactions are grouped by the subsystem or pathway that their identifiers have in BiGG, VMH, KEGG or MetaCyc, so a group may be only a fragment of its pathway.

reaction | equation | compartment | EC | gene rule | PMID
AMP,sulfite:thioredoxin-disulfide oxidoreductase(adenosine-5'-phosphosulfate-forming) | APS + trdrd → AMP + H+ + Sulfite + trdox | cytosol | 1.8.4.10 | ENT638_RS16665 | -
thiosulfate:cyanide sulfurtranserase | HCN + H2S2O3 ⇌ H+ + Sulfite + Thiocyanate | cytosol | 2.8.1.1 | ENT638_RS19745 | -
hydrogen-sulfide:NADP+ oxidoreductase | 3 H2O + 3 NADP + H2S ⇌ 3 NADPH + 3 H+ + Sulfite | cytosol | 1.8.1.2, 1.8.2.2 | ENT638_RS16670 and ENT638_RS16675 | -
adenosine 3',5'-bisphosphate,sulfite:oxidized-thioredoxin oxidoreductase (3'-phosphoadenosine-5'-phosphosulfate -forming) | 3-phosphoadenylylsulfate + trdrd → Adenosine 3-5-bisphosphate + H+ + Sulfite + trdox | cytosol | 1.8.4.8 | ENT638_RS16665 | -
FMNH2-dependent monooxygenase (methanesulfonate) | O2 + FMNH2 + methanesulfonate → H2O + FMN + Formaldehyde + H+ + Sulfite | cytosol | 1.14.14.34 | ENT638_RS07595 | -

Genes: ENT638_RS16665, ENT638_RS19745, ENT638_RS07595, ENT638_RS16670, ENT638_RS16675

Subsystem: Sulfur metabolism